A KEGG organism pathway
Organism: Prodigiosinella confusarubida ATCC 39006 (Prokaryotes > Bacteria > Enterobacteria > Prodigiosinella)
Projected from a reference pathway through KEGG orthologs, so not all of it need apply to this organism.

Reactions
Trinitrotoluene => 4-Hydroxylamino-2,6-dinitrotoluene. Trinitrotoluene + 2 NADPH + 2 H+ <=> 4-Hydroxylamino-2,6-dinitrotoluene + 2 NADP+ + H2O (R08014, EC 1.-.-.-). Catalysed by nitroreductase: CWC46_15980; nitroreductase / dihydropteridine reductase: CWC46_19370; N-ethylmaleimide reductase: CWC46_16420.
2,4-Diamino-6-nitrotoluene <=> 2,4-Diamino-6-hydroxylaminotoluene (R08034, EC 1.12.99.6). Catalysed by hydrogenase large subunit: CWC46_10630; hydrogenase small subunit: CWC46_10615.
Trinitrotoluene => 4-Hydroxylamino-2,6-dinitrotoluene. Trinitrotoluene + 2 NADH + 2 H+ <=> 4-Hydroxylamino-2,6-dinitrotoluene + 2 NAD+ + H2O (R08017, EC 1.-.-.-). Catalysed by nitroreductase: CWC46_15980; nitroreductase / dihydropteridine reductase: CWC46_19370; N-ethylmaleimide reductase: CWC46_16420.
Trinitrotoluene => 2-Hydroxylamino-4,6-dinitrotoluene. Trinitrotoluene + 2 NADH + 2 H+ <=> 2-Hydroxylamino-4,6-dinitrotoluene + 2 NAD+ + H2O (R08042, EC 1.-.-.-). Catalysed by nitroreductase: CWC46_15980; nitroreductase / dihydropteridine reductase: CWC46_19370; N-ethylmaleimide reductase: CWC46_16420.

The pathway described above: Nitrotoluene degradation - Prodigiosinella confusarubida ATCC 39006
KEGG pathway serq00633
Class: Metabolism > Xenobiotics biodegradation and metabolism
